[NiFe] hydrogenase maturation in Azospirillum palustre

Class: Protein modification. Proteins placed by automatic annotation (unreviewed entries).

Member. Genes: hypF (CRT60_22110, A0A2B8BB22)
  C-terminal L-cysteinyl-[HypE protein] + carbamoyl phosphate + ATP + H2O = C-terminal S-carboxamide-L-cysteinyl-[HypE protein] + AMP + phosphate + diphosphate + H(+) [RHEA:55636]
